Cell wall biosynthesis in Eggerthella sp 1 3 56FAA
Subsystem of AGORA2 Eggerthella sp 1 3 56FAA, a genome-scale metabolic model of Eggerthella sp 1 3 56FAA, version 2.01. It holds 49 reactions and 32 genes.

1. CDP-glycerol polyglycerophosphate glycerophosphotransferase
   N-Acetyl-beta-D-mannosaminyl-1,4-N-acetyl-D- glucosaminyldiphosphoundecaprenol + 45 CDPglycerol ⇌ 45 CMP + 45 H+ + Prenol-45n teichoic acid  (cytosol)
   MetaNetX MNXR28650

2. D-alanine-polyphosphoribitol ligase
   45 D-alanine + 45 ATP + Prenol-45n teichoic acid → 45 AMP + 45 H2O + 45 Diphosphate + Prenol-45n teichoic acid-alanine substituted  (cytosol)
   Genes: (665943.3.peg.172 and 665943.3.peg.173 and 665943.3.peg.174 and 665943.3.peg.175) or (665943.3.peg.2820 and 665943.3.peg.2821 and 665943.3.peg.2822 and 665943.3.peg.2823)
   MetaNetX MNXR28649

3. Teichoic acid D-alanine substituted export
   Peptidoglycan polymer (n-1 subunits) + Prenol-45n teichoic acid-alanine substituted ⇌ glycerol teichoic acid (n=45), linked, D-ala substituted + Undecaprenyl phosphate  (cytosol)
   Genes: (665943.3.peg.14 and 665943.3.peg.22) or (665943.3.peg.22 and 665943.3.peg.23)
   MetaNetX MNXR28654

4. UDP-N-acetylglucosamine:undecaprenylphosphate N-acetylglucosamine -1-phosphate transferase, EC 2.7.8.33
   UDP-N-acetyl-alpha-D-glucosamine(2-) + Undecaprenyl phosphate → UMP + Undecaprenyl diphospho N-acetyl-glucosamine  (cytosol)
   Genes: 665943.3.peg.20
   MetaNetX MNXR81467

5. Minor teichoic acid synthesis (n=30)
   H2O + 30 UDP-N-acetyl-D-galactosamine(2-) + 30 UDPglucose ⇌ minor teichoic acid (acetylgalactosamine glucose phosphate, n=30) + 30 UDP + 30 UMP  (cytosol)
   MetaNetX MNXR84311

6. teichuronic acid n=45 unlinked GalNAc-GlcA repeated
   45 UDP-N-acetyl-D-galactosamine(2-) + 45 UDP-D-glucuronate ⇌ 45 H+ + teichuronic acid (GlcA + GalNac, 45 repeating unit) + 45 UDP + 45 UMP  (cytosol)
   Genes: 665943.3.peg.744
   MetaNetX MNXR67395

7. phospho-N-acetylmuramoyl-pentapeptide-transferase (gamma-glutamate), EC 2.7.8.13
   UDP-N-acetylmuramoyl-L-alanyl-gamma-D-glutamyl-L-lysyl-D-alanyl-D-alanine + Undecaprenyl phosphate → Undecaprenyl-diphospho-N-acetylmuramoyl-L-alanyl-gamma-D-glutamyl-L-lysyl-D-alanyl-D-alanine + UMP  (cytosol)
   Genes: 665943.3.peg.2405
   MetaNetX MNXR55822

8. UDP-N-acetylglucosamine-N-acetylmuramyl-(pentapeptide)pyrophosphoryl-undecaprenol N-acetylglucosamine transferase, EC 2.4.1.227
   Undecaprenyl-diphospho-N-acetylmuramoyl-L-alanyl-gamma-D-glutamyl-L-lysyl-D-alanyl-D-alanine + UDP-N-acetyl-alpha-D-glucosamine(2-) → H+ + Undecaprenyl-diphospho-N-acetylmuramoyl-(N-acetylglucosamine)-L-alanyl-gamma-D-glutamyl-L-lysyl-D-alanyl-D-alanine + UDP  (cytosol)
   Genes: 665943.3.peg.2402
   MetaNetX MNXR55984

9. glutamine synthetase (uaaGgla), EC 6.3.1.2
   ATP + Ammonium + Undecaprenyl-diphospho-N-acetylmuramoyl-(N-acetylglucosamine)-L-alanyl-gamma-D-glutamyl-L-lysyl-D-alanyl-D-alanine → ADP + H+ + phosphate + Undecaprenyl-diphospho-N-acetylmuramoyl-(N-acetylglucosamine)-L-alanyl-D-isoglutaminyl-L-lysyl-D-alanyl-D-alanine  (cytosol)
   Genes: 665943.3.peg.357
   MetaNetX MNXR83020

10. phospho-N-acetylmuramoyl-pentapeptide-transferase (meso-2,6-diaminopimelate), EC 2.7.8.13
   Undecaprenyl phosphate + UDP-N-acetylmuramoyl-L-alanyl-D-glutamyl-meso-2,6-diaminopimeloyl-D-alanyl-D-alanine → Undecaprenyl-diphospho-N-acetylmuramoyl-L-alanyl-D-glutamyl-meso-2,6-diaminopimeloyl-D-alanyl-D-alanine + UMP  (cytosol)
   Genes: 665943.3.peg.2405
   MetaNetX MNXR4101

11. UDP-N-acetylglucosamine-N-acetylmuramyl-(pentapeptide)pyrophosphoryl-undecaprenol N-acetylglucosamine transferase, EC 2.4.1.227
   UDP-N-acetyl-alpha-D-glucosamine(2-) + Undecaprenyl-diphospho-N-acetylmuramoyl-L-alanyl-D-glutamyl-meso-2,6-diaminopimeloyl-D-alanyl-D-alanine → H+ + Undecaprenyl-diphospho-N-acetylmuramoyl-(N-acetylglucosamine)-L-ala-D-glu-meso-2,6-diaminopimeloyl-D-ala-D-ala + UDP  (cytosol)
   Genes: 665943.3.peg.2402
   MetaNetX MNXR55985

12. glutamine synthetase (uaagmda), EC 6.3.1.2
   ATP + Ammonium + Undecaprenyl-diphospho-N-acetylmuramoyl-(N-acetylglucosamine)-L-ala-D-glu-meso-2,6-diaminopimeloyl-D-ala-D-ala → ADP + H+ + phosphate + Undecaprenyl-diphospho-N-acetylmuramoyl-(N-acetylglucosamine)-L-alanyl-D-glutaminyl-meso-2,6-diaminopimeloyl-D-alanyl-D-alanine  (cytosol)
   Genes: 665943.3.peg.357
   MetaNetX MNXR83021

13. Peptidoglycan subunit synthesis
   Peptidoglycan polymer (n-1 subunits) + H+ + Undecaprenyl-diphospho-N-acetylmuramoyl-(N-acetylglucosamine)-L-ala-D-glu-meso-2,6-diaminopimeloyl-D-ala-D-ala → Peptidoglycan polymer (n subunits) + CO2 + Undecaprenyl diphosphate  (cytosol)
   Genes: 665943.3.peg.1905 or 665943.3.peg.2158 or 665943.3.peg.948
   MetaNetX MNXR67415

14. undecaprenyl-diphosphatase, EC 3.6.1.27
   H2O + Undecaprenyl diphosphate → H+ + phosphate + Undecaprenyl phosphate  (cytosol)
   Genes: 665943.3.peg.842
   MetaNetX MNXR55989

15. Teichoic acid glucose substituted export
   Peptidoglycan polymer (n-1 subunits) + Prenol-45n teichoic acid-glucose substituted ⇌ glycerol teichoic acid (n=45), linked, glucose substituted + Undecaprenyl phosphate  (cytosol)
   Genes: (665943.3.peg.14 and 665943.3.peg.22) or (665943.3.peg.22 and 665943.3.peg.23)
   MetaNetX MNXR28653

16. Teichoic acid unsubstituted export
   Peptidoglycan polymer (n-1 subunits) + Prenol-45n teichoic acid ⇌ glycerol teichoic acid (n=45), linked, unsubstituted + Undecaprenyl phosphate  (cytosol)
   Genes: (665943.3.peg.14 and 665943.3.peg.22) or (665943.3.peg.22 and 665943.3.peg.23)
   MetaNetX MNXR28652

17. Polyglycerol-phosphate alpha-glucosyltransferase
   Prenol-45n teichoic acid + 45 UDPglucose ⇌ 45 H+ + Prenol-45n teichoic acid-glucose substituted + 45 UDP  (cytosol)
   MetaNetX MNXR80491

18. glucosamine-1-phosphate N-acetyltransferase, EC 2.3.1.157
   Acetyl-CoA + D-Glucosamine 1-phosphate → N-Acetyl-D-glucosamine 1-phosphate + CoA + H+  (cytosol)
   Genes: 665943.3.2355_5_4.peg
   MetaNetX MNXR2417

19. glutamine synthetase (uaaAgld), EC 6.3.1.2
   ATP + Ammonium + Undecaprenyl-diphospho-N-acetylmuramoyl-(N-acetylglucosamine)-L-alanyl-D-glutamyl-L-lysyl-D-alanyl-D-alanine → ADP + H+ + phosphate + Undecaprenyl-diphospho-N-acetylmuramoyl-(N-acetylglucosamine)-L-alanyl-D-glutaminyl-L-lysyl-D-alanyl-D-alanine  (cytosol)
   Genes: 665943.3.peg.357
   MetaNetX MNXR83019

20. Hexadecanoyl(palmitoyl)-glycerol-3-phosphate O-acyltransferase
   Glycerol 3-phosphate + fa6coa,Iso-C16:0 CoA Isohexadecanoyl-CoA ⇌ 1-hexadecanoyl-sn-glycerol 3-phosphate + CoA  (cytosol)
   Genes: 665943.3.peg.262 and 665943.3.peg.292
   MetaNetX MNXR80496

21. phosphoglucosamine mutase, EC 5.4.2.10
   D-Glucosamine 1-phosphate ⇌ D-Glucosamine 6-phosphate  (cytosol)
   Genes: 665943.3.2019_3.peg or 665943.3.2591_3.peg
   MetaNetX MNXR4183

22. Stearoyl-glycerol-3-phosphate O-acyltransferase
   Glycerol 3-phosphate + Stearoyl-CoA (n-C18:0CoA) → 1-octadecanoyl-sn-glycerol 3-phosphate + CoA  (cytosol)
   Genes: 665943.3.peg.262 and 665943.3.peg.292
   MetaNetX MNXR92341

23. Tetradecanoyl-CoA(myristoyl)-glycerol-3-phosphate O-acyltransferase
   Glycerol 3-phosphate + Tetradecanoyl-CoA (n-C14:0CoA) ⇌ 1-tetradecanoyl-sn-glycerol 3-phosphate + CoA  (cytosol)
   Genes: 665943.3.peg.262 and 665943.3.peg.292
   MetaNetX MNXR28660

24. DTDP-4-Dehydrorhamnose 3, 5-Epimerase, EC 5.1.3.13
   dTDP-4-dehydro-6-deoxy-alpha-D-glucose(2-) → dTDP-4-dehydro-6-deoxy-L-mannose(2-)  (cytosol)
   Genes: 665943.3.peg.11
   MetaNetX MNXR74752

25. Myristoyl-lipoteichoic acid synthesis n=24 unlinked D-alanine substituted
   24 D-alanine + 24 ATP + Myristoyllipoteichoic acid (n=24), linked, unsubstituted → 24 AMP + 24 H2O + Myristoyllipoteichoic acid (n=24), linked, D-alanine substituted + 24 Diphosphate  (cytosol)
   Genes: 665943.3.peg.172 or 665943.3.peg.2820
   MetaNetX MNXR94336

26. Palmitoyl-lipoteichoic acid synthesis n=24 unlinked D-alanine substituted
   24 D-alanine + 24 ATP + Palmitoyllipoteichoic acid (n=24), linked, unsubstituted → 24 AMP + 24 H2O + Palmitoyllipoteichoic acid (n=24), linked, D-alanine substituted + 24 Diphosphate  (cytosol)
   Genes: 665943.3.peg.172 or 665943.3.peg.2820
   MetaNetX MNXR28773

27. Stearoyl-lipoteichoic acid synthesis n=24 unlinked D-alanine substituted
   24 D-alanine + 24 ATP + Stearoyllipoteichoic acid (n=24), linked, unsubstituted → 24 AMP + 24 H2O + 24 Diphosphate + Stearoyllipoteichoic acid (n=24), linked, D-alanine substituted  (cytosol)
   Genes: 665943.3.peg.172 or 665943.3.peg.2820
   MetaNetX MNXR28775

28. Anteisopentadecanoyl-lipoteichoic acid synthesis n=24 unlinked D-alanine substituted
   Anteisopentadecanoyllipoteichoic acid (n=24), linked, unsubstituted + 24 D-alanine + 24 ATP → Anteisopentadecanoyllipoteichoic acid (n=24), linked, D-alanine substituted + 24 AMP + 24 H2O + 24 Diphosphate  (cytosol)
   Genes: 665943.3.peg.172 or 665943.3.peg.2820
   MetaNetX MNXR80543

29. Anteisoheptadecanoyl-lipoteichoic acid synthesis n=24 unlinked D-alanine substituted
   Anteisoheptadecanoyllipoteichoic acid (n=24), linked, unsubstituted + 24 D-alanine + 24 ATP → Anteisoheptadecanoyllipoteichoic acid (n=24), linked, D-alanine substituted + 24 AMP + 24 H2O + 24 Diphosphate  (cytosol)
   Genes: 665943.3.peg.172 or 665943.3.peg.2820
   MetaNetX MNXR28777

30. Isotetradecanoyl-lipoteichoic acid synthesis n=24 unlinked D-alanine substituted
   24 D-alanine + 24 ATP + Isotetradecanoyllipoteichoic acid (n=24), linked, unsubstituted → 24 AMP + 24 H2O + Isotetradecanoyllipoteichoic acid (n=24), linked, D-alanine substituted + 24 Diphosphate  (cytosol)
   Genes: 665943.3.peg.172 or 665943.3.peg.2820
   MetaNetX MNXR28778

31. Isopentadecanoyl-lipoteichoic acid synthesis n=24 unlinked D-alanine substituted
   24 D-alanine + 24 ATP + Isopentadecanoyllipoteichoic acid (n=24), linked, unsubstituted → 24 AMP + 24 H2O + Isopentadecanoyllipoteichoic acid (n=24), linked, D-alanine substituted + 24 Diphosphate  (cytosol)
   Genes: 665943.3.peg.172 or 665943.3.peg.2820
   MetaNetX MNXR28779

32. Isohexadecanoyl-lipoteichoic acid synthesis n=24 unlinked D-alanine substituted
   24 D-alanine + 24 ATP + Isohexadecanoyllipoteichoic acid (n=24), linked, unsubstituted → 24 AMP + 24 H2O + Isohexadecanoyllipoteichoic acid (n=24), linked, D-alanine substituted + 24 Diphosphate  (cytosol)
   Genes: 665943.3.peg.172 or 665943.3.peg.2820
   MetaNetX MNXR28781

33. Isoheptadecanoyl-lipoteichoic acid synthesis n=24 unlinked D-alanine substituted
   24 D-alanine + 24 ATP + Isoheptadecanoyllipoteichoic acid (n=24), linked, unsubstituted → 24 AMP + 24 H2O + Isoheptadecanoyllipoteichoic acid (n=24), linked, D-alanine substituted + 24 Diphosphate  (cytosol)
   Genes: 665943.3.peg.172 or 665943.3.peg.2820
   MetaNetX MNXR28776

34. myristoyl-lipoteichoic acid synthesis (n=24), linked, N-acetylglucosamine substituted, EC 2.7.8.-
   Myristoyllipoteichoic acid (n=24), linked, unsubstituted + 24 UDP-N-acetyl-alpha-D-glucosamine(2-) ⇌ 24 H+ + Myristoyllipoteichoic acid (n=24), linked, N-acetyl-D-glucosamine + 24 UDP  (cytosol)
   Genes: 665943.3.peg.20
   MetaNetX MNXR67455

35. palmitoyl-lipoteichoic acid synthesis (n=24), linked, N-acetylglucosamine substituted, EC 2.7.8.-
   Palmitoyllipoteichoic acid (n=24), linked, unsubstituted + 24 UDP-N-acetyl-alpha-D-glucosamine(2-) ⇌ 24 H+ + Palmitoyllipoteichoic acid (n=24), linked, N-acetyl-D-glucosamine + 24 UDP  (cytosol)
   Genes: 665943.3.peg.20
   MetaNetX MNXR67454

36. stearoyl-lipoteichoic acid synthesis (n=24), linked, N-acetylglucosamine substituted, EC 2.7.8.-
   Stearoyllipoteichoic acid (n=24), linked, unsubstituted + 24 UDP-N-acetyl-alpha-D-glucosamine(2-) ⇌ 24 H+ + Stearoyllipoteichoic acid (n=24), linked, N-acetyl-D-glucosamine + 24 UDP  (cytosol)
   Genes: 665943.3.peg.20
   MetaNetX MNXR67456

37. anteisopentadecanoyl-lipoteichoic acid synthesis (n=24), linked, N-acetylglucosamine substituted, EC 2.7.8.-
   Anteisopentadecanoyllipoteichoic acid (n=24), linked, unsubstituted + 24 UDP-N-acetyl-alpha-D-glucosamine(2-) ⇌ Anteisopentadecanoyllipoteichoic acid (n=24), linked, N-acetyl-D-glucosamine + 24 H+ + 24 UDP  (cytosol)
   Genes: 665943.3.peg.20
   MetaNetX MNXR67461

38. anteisoheptadecanoyl-lipoteichoic acid synthesis (n=24), linked, N-acetylglucosamine substituted, EC 2.7.8.-
   Anteisoheptadecanoyllipoteichoic acid (n=24), linked, unsubstituted + 24 UDP-N-acetyl-alpha-D-glucosamine(2-) ⇌ Anteisoheptadecanoyllipoteichoic acid (n=24), linked, N-acetyl-D-glucosamine + 24 H+ + 24 UDP  (cytosol)
   Genes: 665943.3.peg.20
   MetaNetX MNXR67458

39. isotetradecanoyl-lipoteichoic acid synthesis (n=24), linked, N-acetylglucosamine substituted, EC 2.7.8.-
   Isotetradecanoyllipoteichoic acid (n=24), linked, unsubstituted + 24 UDP-N-acetyl-alpha-D-glucosamine(2-) ⇌ 24 H+ + Isotetradecanoyllipoteichoic acid (n=24), linked, N-acetyl-D-glucosamine + 24 UDP  (cytosol)
   Genes: 665943.3.peg.20
   MetaNetX MNXR67459

40. isopentadecanoyl-lipoteichoic acid synthesis (n=24), linked, N-acetylglucosamine substituted, EC 2.7.8.-
   Isopentadecanoyllipoteichoic acid (n=24), linked, unsubstituted + 24 UDP-N-acetyl-alpha-D-glucosamine(2-) ⇌ 24 H+ + Isopentadecanoyllipoteichoic acid (n=24), linked, N-acetyl-D-glucosamine + 24 UDP  (cytosol)
   Genes: 665943.3.peg.20
   MetaNetX MNXR67460

41. isohexadecanoyl-lipoteichoic acid synthesis (n=24), linked, N-acetylglucosamine substituted, EC 2.7.8.-
   Isohexadecanoyllipoteichoic acid (n=24), linked, unsubstituted + 24 UDP-N-acetyl-alpha-D-glucosamine(2-) ⇌ 24 H+ + Isohexadecanoyllipoteichoic acid (n=24), linked, N-acetyl-D-glucosamine + 24 UDP  (cytosol)
   Genes: 665943.3.peg.20
   MetaNetX MNXR67462

42. isoheptadecanoyl-lipoteichoic acid synthesis (n=24), linked, N-acetylglucosamine substituted, EC 2.7.8.-
   Isoheptadecanoyllipoteichoic acid (n=24), linked, unsubstituted + 24 UDP-N-acetyl-alpha-D-glucosamine(2-) ⇌ 24 H+ + Isoheptadecanoyllipoteichoic acid (n=24), linked, N-acetyl-D-glucosamine + 24 UDP  (cytosol)
   Genes: 665943.3.peg.20
   MetaNetX MNXR67457

43. UDP-N-acetylenolpyruvoylglucosamine reductase, EC 1.1.1.158
   H+ + NADPH + UDP-N-acetyl-3-O-(1-carboxyvinyl)-D-glucosamine → NADP+ + UDP-N-acetylmuramate  (cytosol)
   Genes: 665943.3.peg.165 or 665943.3.peg.2400
   MetaNetX MNXR55988

44. UDP-N-acetylmuramoyl-L-alanine synthetase, EC 6.3.2.8
   L-alanine + ATP + UDP-N-acetylmuramate → ADP + H+ + phosphate + UDP-N-acetylmuramoyl-L-alanine  (cytosol)
   Genes: 665943.3.peg.2401
   MetaNetX MNXR55986

45. UDP-N-acetylmuramoyl-L-alanyl-D-glutamate synthetase, EC 6.3.2.9
   ATP + D-Glutamate + UDP-N-acetylmuramoyl-L-alanine → ADP + H+ + phosphate + UDP-N-acetylmuramoyl-L-alanyl-D-glutamate  (cytosol)
   Genes: 665943.3.peg.2404
   MetaNetX MNXR5205

46. UDP-N-acetylmuramoyl-L-alanyl-D-glutamyl-meso-2,6-diaminopimelate synthetase, EC 6.3.2.13
   meso-2,6-Diaminoheptanedioate + ATP + UDP-N-acetylmuramoyl-L-alanyl-D-glutamate → ADP + H+ + phosphate + UDP-N-acetylmuramoyl-L-alanyl-D-gamma-glutamyl-meso-2,6-diaminopimelate  (cytosol)
   MetaNetX MNXR5186

47. UDP-N-acetylmuramoyl-L-alanyl-D-glutamyl-meso-2,6-diaminopimeloyl-D-alanyl-D-alanine synthetase, EC 6.3.2.15
   D-Alanyl-D-alanine + ATP + UDP-N-acetylmuramoyl-L-alanyl-D-gamma-glutamyl-meso-2,6-diaminopimelate → ADP + H+ + phosphate + UDP-N-acetylmuramoyl-L-alanyl-D-glutamyl-meso-2,6-diaminopimeloyl-D-alanyl-D-alanine  (cytosol)
   Genes: 665943.3.peg.2406
   MetaNetX MNXR5251

48. Undecaprenyl diphosphate synthase, EC 2.5.1.31
   Farnesyl diphosphate + 8 Isopentenyl diphosphate → 8 Diphosphate + Undecaprenyl diphosphate  (cytosol)
   MetaNetX MNXR55990

49. URFGTT, EC 2.1.1.-
   2-Octaprenyl-6-methoxy-1,4-benzoquinone + S-Adenosyl-L-methionine → 2-Octaprenyl-3-methyl-6-methoxy-1,4-benzoquinone + S-Adenosyl-L-homocysteine + H+  (cytosol)
   Genes: 665943.3.1114_13.peg
   MetaNetX MNXR56039